Protein biosynthesis > organelle machinery > plastidial ribosome > small ribosomal subunit proteome > component psPSRP3
Beta vulgaris, MapMan bin assignment (PLAZA 5.0)

Identifier: 17.7.2.2.23
Parent bin: Protein biosynthesis > organelle machinery > plastidial ribosome > small ribosomal subunit proteome

Genes assigned to this bin (1):
- EL10Ac2g04587
